Bacterial chemotaxis - Amycolatopsis nalaikhensis
KEGG pathway anw02030
Organism: Amycolatopsis nalaikhensis (Prokaryotes > Bacteria > Actinomycetota > Amycolatopsis)
Derived from the reference map by orthology, which does not show that the pathway is active here.
Only part of this genome's gene assignments is listed here.
Class: Cellular Processes > Cell motility

[Interactions and regulation (reference wiring, genes placed by orthology)]
D-Ribose activates QP939_42380 [rbsB].

[Genes]
QP939_42380: sugar ABC transporter substrate-binding protein [K10439]
